Organism: Paracoccus alkanivorans. Proteins placed by automatic annotation (unreviewed entries).

Sub-pathway: dimethylallyl diphosphate from (2E)-4-hydroxy-3-methylbutenyl diphosphate
Step 1 of 1: 4-hydroxy-3-methylbut-2-enyl diphosphate reductase (EC 1.17.7.4). Genes: ispH (C9E81_03295, A0A3M0MN65)
  dimethylallyl diphosphate + 2 oxidized [2Fe-2S]-[ferredoxin] + H2O = (2E)-4-hydroxy-3-methylbut-2-enyl diphosphate + 2 reduced [2Fe-2S]-[ferredoxin] + 2 H(+) [RHEA:24825]
  isopentenyl diphosphate + 2 oxidized [2Fe-2S]-[ferredoxin] + H2O = (2E)-4-hydroxy-3-methylbut-2-enyl diphosphate + 2 reduced [2Fe-2S]-[ferredoxin] + 2 H(+) [RHEA:24488]

Pathway: dimethylallyl diphosphate biosynthesis (isoprenoid biosynthesis) in Paracoccus alkanivorans.
